Phenylpropanoid biosynthesis

Organism: Corchorus capsularis
Source: Plant Reactome R-CCP-1119316; GO: phenylpropanoid biosynthetic process (GO:0009699)

Inferred computationally, by protein orthology, from the curated rice pathway; names of forms and residue numbers follow that pathway's proteins.

Part of: Secondary metabolism

Steps, following the curated links (steps without a link are placed after those that make their inputs):

1. 4-coumaroyl-CoA+coumaroyl-CoA+NADPH->coumaraldehyde+NADP++coenzyme A
4-coumaroyl-CoA + coumaroyl-CoA + NADPH + H+ -> coumaraldehyde + NADP+ + CoA-SH
Compartment: cytosol
Catalyst: CCACVL1_29056, cinnamoyl-CoA reductase (NADP+) activity (EC 1.2.1.44)
Where:
  CoA-SH = coenzyme A(4-)
Leads to: step 2

2. coumaraldehyde+NADPH->coumaryl-alcohol+NADP+
coumaraldehyde + NADPH + H+ -> coumaryl-alcohol + NADP+
Compartment: cytosol

3. feruloyl-CoA+NADPH->coniferyl aldehyde+NADP++coenzyme A
feruloyl-CoA + NADPH -> coniferyl aldehyde + NADP+ + CoA-SH
Compartment: cytosol
Catalyst: CCACVL1_29056, cinnamoyl-CoA reductase (NADP+) activity (EC 1.2.1.44)
Where:
  feruloyl-CoA = trans-feruloyl-CoA
Leads to: step 4, step 5

4. coniferyl aldehyde+NADPH+O2->5-hydroxy-coniferaldehyde+NADP++H2O
NADPH + O2 + H+ + coniferyl aldehyde -> 5-hydroxy-coniferaldehyde + NADP+ + H2O
Compartment: cytosol
Catalyst: CCACVL1_16769, monooxygenase activity

5. coniferyl aldehyde+NADPH->coniferyl alcohol+NADP+
coniferyl aldehyde + NADPH + H+ -> coniferyl alcohol + NADP+
Compartment: cytosol
Catalyst: CCACVL1_17026, cinnamyl-alcohol dehydrogenase activity (EC 1.1.1.195)
Where:
  coniferyl alcohol = coniferol

6. 4-coumaroylshikimate+NADPH+O2->caffeoylshikimate+NADP++H2O
4-coumaroylshikimate + NADPH + H+ + O2 -> caffeoylshikimate + NADP+ + H2O
Compartment: cytosol
Catalyst: CCACVL1_28247, monooxygenase activity
Where:
  4-coumaroylshikimate = 4-coumaroylshikimic acid

7. 4-coumaroylquinate+NADPH+O2->caffeoylquinate+NADP++H2O
4-coumaroylquinate + NADPH + H+ + O2 -> caffeoylquinate + NADP+ + H2O
Compartment: cytosol
Catalyst: CCACVL1_28247, monooxygenase activity

8. sinapaldehyde+NADPH->sinapyl-alcohol+NADP+
sinapaldehyde + NADPH + H+ -> sinapyl-alcohol + NADP+
Compartment: cytosol
Catalyst: CCACVL1_17026, cinnamyl-alcohol dehydrogenase activity (EC 1.1.1.195)
Where:
  sinapaldehyde = (E)-sinapaldehyde

Members (4): CCACVL1_16769, CCACVL1_17026, CCACVL1_28247, CCACVL1_29056